AMP biosynthesis via salvage pathway in Streptomyces cacaoi

Class: Purine metabolism. Proteins placed by automatic annotation (unreviewed entries).

Sub-pathway: AMP from ADP
Step 1 of 1: adenylate kinase (EC 2.7.4.3). Genes: adk (SCA03_13080, A0A4Y3QVQ5)
  AMP + ATP = 2 ADP [RHEA:12973]

Sub-pathway: AMP from adenine
Step 1 of 1: adenine phosphoribosyltransferase (EC 2.4.2.7). Genes: apt (SCA03_34190, A0A4Y3R2E6)
  AMP + diphosphate = 5-phospho-alpha-D-ribose 1-diphosphate + adenine [RHEA:16609]
